Organism: Photobacterium swingsii. Proteins placed by automatic annotation (unreviewed entries).

Member: acyl phosphate:glycerol-3-phosphate acyltransferase (EC 2.3.1.275). Genes: plsY (C9I94_20190, A0A0J8V9X6)
  an acyl phosphate + sn-glycerol 3-phosphate = a 1-acyl-sn-glycero-3-phosphate + phosphate [RHEA:34075]
Member: phosphate acyltransferase (EC 2.3.1.274). Genes: plsX (C9I94_02280, A0A2T3PCB0)
  a fatty acyl-[ACP] + phosphate = an acyl phosphate + holo-[ACP] [RHEA:42292]

Pathway: phospholipid metabolism (lipid metabolism) in Photobacterium swingsii.
